Organism: Fragaria vesca
Source: MapMan bin assignment (PLAZA 5.0)

Genes assigned to this bin (1):
- FvH4_4g18700

MapMan bin: Lipid metabolism > lipid degradation > fatty acid degradation > alternative beta-oxidation > monofunctionial hydroxyacyl-CoA dehydrogenase
Identifier: 5.7.3.3.2
Parent bin: Lipid metabolism > lipid degradation > fatty acid degradation > alternative beta-oxidation
